Mismatch repair - Gottschalkia acidurici
KEGG pathway cad03430
Organism: Gottschalkia acidurici (Prokaryotes > Bacteria > other Bacillota > Gottschalkia)
Derived from the reference map by orthology, which does not show that the pathway is active here.
Class: Genetic Information Processing > Replication and repair

[Genes]
  ligA (Curi_c03120): NAD-dependent DNA ligase LigA [K01972; EC 6.5.1.2]
  dnaE (Curi_c20220): DNA polymerase III, subunit alpha [K02337; EC 2.7.7.7]
  dnaN (Curi_c00020): DNA polymerase III subunit beta [K02338; EC 2.7.7.7]
  holA (Curi_c18390): DNA polymerase III, subunit delta [K02340; EC 2.7.7.7]
  holB (Curi_c01140): DNA polymerase III, subunit delta' [K02341; EC 2.7.7.7]
  dnaX (Curi_c00990): DNA polymerase III subunit gamma/tau [K02343; EC 2.7.7.7]
  ssb2 (Curi_c28580): single-stranded DNA-binding protein Ssb [K03111]
  mutS3 (Curi_c15170): DNA mismatch repair protein MutS [K03555]
  mutL (Curi_c15180): DNA mismatch repair protein MutL [K03572]
  xseA (Curi_c13840): exodeoxyribonuclease 7 large subunit XseA [K03601; EC 3.1.11.6]
  xseB (Curi_c13850): exodeoxyribonuclease 7 small subunit XseB [K03602; EC 3.1.11.6]
  pcrA (Curi_c03110): ATP-dependent DNA helicase PcrA [K03657; EC 5.6.2.4]
  Curi_c06300: ATP-dependent DNA helicase, UvrD/REP family [K03657; EC 5.6.2.4]
  uvrD (Curi_c28020): DNA helicase UvrD [K03657; EC 5.6.2.4]
  mutS1 (Curi_c08640): DNA mismatch repair protein MutS [K07456]
  mutS5 (Curi_c21380): DNA mismatch repair protein [K07456]
  recJ (Curi_c17390): single-stranded-DNA-specific exonuclease RecJ [K07462; EC 3.1.-.-]
